One subsystem of 10093 (GEMsforTrophicLevels), a genome-scale metabolic model of Mus pahari: 6 reactions and 12 genes.

1. HMR_6509, EC 3.6.1.9, 3.6.1.18
   FAD + H2O -> AMP + FMN + 2 H+  (cytosol)
   Genes: Enpp1 or Enpp3
   Evidence: PMID 11579996, 11946484, 1315502, 5636362, 8881717, 9211338

2. HMR_6507, EC 3.1.3.2
   FMN + H2O -> Pi + riboflavin  (cytosol)
   Genes: Acp7 or Acp4 or Acp5 or Pxylp1 or Acp3 or Acp6
   Evidence: PMID 12623014, 14630025

3. HMR_6506, EC 2.7.1.26
   ATP + riboflavin -> ADP + FMN + H+  (cytosol)
   Genes: MGP_PahariEiJ_G0014296
   Evidence: PMID 12623014, 14630025

4. HMR_6508, EC 2.7.7.2
   ATP + FMN + H+ -> FAD + PPi  (cytosol)
   Genes: Flad1 or Lenep
   Evidence: PMID 16643857, 2157358, 6298797

5. HMR_6510, EC 1.5.1.38
   FAD + H+ + NADH -> FADH2 + NAD+  (cytosol)
   Evidence: PMID 10620517

6. HMR_6511, EC 1.5.1.30
   FAD + H+ + NADPH -> FADH2 + NADP+  (cytosol)
   Genes: Blvrb
   Evidence: PMID 10620517

Subsystem: Riboflavin metabolism